MapMan bin: Cell division > cell cycle organisation > cell cycle control > CYCLIN-dependent protein kinase complex > catalytic component CDKB
Species: Arabidopsis thaliana
Database: MapMan bin assignment (MapMan store resource 532)
Identifier: 13.2.1.2.2
Parent bin: Cell division > cell cycle organisation > cell cycle control > CYCLIN-dependent protein kinase complex

Genes assigned to this bin (4):
- CDKB1;1 (cyclin-dependent kinase B1;1)
- CDKB1;2 (cyclin-dependent kinase B1;2)
- CDKB2;1 (cyclin-dependent kinase B2;1)
- CDKB2;2 (cyclin-dependent kinase B2;2)
